Pathway: Valine, leucine and isoleucine biosynthesis - Streptomyces clavuligerus
KEGG pathway sclf00290
Organism: Streptomyces clavuligerus (Prokaryotes > Bacteria > Actinomycetota > Streptomyces)
The steps and any description are KEGG's general ones. This genome's genes are matched to them by orthology.
Class: Metabolism > Amino acid metabolism

Valine/isoleucine biosynthesis, pyruvate => valine / 2-oxobutanoate => isoleucine (module M00019, complete in this genome)
Step 1: Pyruvate => (S)-2-Acetolactate. (S)-2-Acetolactate + CO2 <=> 2 Pyruvate (R00226, EC 2.2.1.6). Catalysed by acetolactate synthase I/II/III large subunit: BB341_18670, BB341_06710; acetolactate synthase I/III small subunit: BB341_06705.
Step 2: (S)-2-Acetolactate <=> 3-Hydroxy-3-methyl-2-oxobutanoic acid (R05071, EC 1.1.1.86). Catalysed by ketol-acid reductoisomerase: BB341_06700.
Step 3: 3-Hydroxy-3-methyl-2-oxobutanoic acid <=> (R)-2,3-Dihydroxy-3-methylbutanoate. (R)-2,3-Dihydroxy-3-methylbutanoate + NADP+ <=> 3-Hydroxy-3-methyl-2-oxobutanoic acid + NADPH + H+ (R04440, EC 1.1.1.86). Catalysed by ketol-acid reductoisomerase: BB341_06700.
  Alternative to steps 2-3: (S)-2-Acetolactate => (R)-2,3-Dihydroxy-3-methylbutanoate. (R)-2,3-Dihydroxy-3-methylbutanoate + NADP+ <=> (S)-2-Acetolactate + NADPH + H+ (R04439, EC 1.1.1.86). Catalysed by ketol-acid reductoisomerase: BB341_06700.
Step 4: (R)-2,3-Dihydroxy-3-methylbutanoate => 3-Methyl-2-oxobutanoic acid. (R)-2,3-Dihydroxy-3-methylbutanoate <=> 3-Methyl-2-oxobutanoic acid + H2O (R04441, EC 4.2.1.9). Catalysed by dihydroxy-acid dehydratase: BB341_16570.
Step 5: 3-Methyl-2-oxobutanoic acid => L-Valine. L-Valine + 2-Oxoglutarate <=> 3-Methyl-2-oxobutanoic acid + L-Glutamate (R01214, EC 2.6.1.42). Catalysed by branched-chain amino acid aminotransferase: BB341_24090, BB341_06600.
Step 6: New starting compound: 2-Oxobutanoate => (S)-2-Aceto-2-hydroxybutanoate. Pyruvate + 2-Oxobutanoate <=> (S)-2-Aceto-2-hydroxybutanoate + CO2 (R08648, EC 2.2.1.6). Catalysed by acetolactate synthase I/II/III large subunit: BB341_18670, BB341_06710; acetolactate synthase I/III small subunit: BB341_06705.
Step 7: (S)-2-Aceto-2-hydroxybutanoate <=> (R)-3-Hydroxy-3-methyl-2-oxopentanoate (R05069, EC 1.1.1.86). Catalysed by ketol-acid reductoisomerase: BB341_06700.
Step 8: (R)-3-Hydroxy-3-methyl-2-oxopentanoate <=> (R)-2,3-Dihydroxy-3-methylpentanoate. (R)-2,3-Dihydroxy-3-methylpentanoate + NADP+ <=> (R)-3-Hydroxy-3-methyl-2-oxopentanoate + NADPH + H+ (R05068, EC 1.1.1.86). Catalysed by ketol-acid reductoisomerase: BB341_06700.
Step 9: (R)-2,3-Dihydroxy-3-methylpentanoate => (S)-3-Methyl-2-oxopentanoic acid. (R)-2,3-Dihydroxy-3-methylpentanoate <=> (S)-3-Methyl-2-oxopentanoic acid + H2O (R05070, EC 4.2.1.9). Catalysed by dihydroxy-acid dehydratase: BB341_16570.
Step 10: (S)-3-Methyl-2-oxopentanoic acid => L-Isoleucine. L-Isoleucine + 2-Oxoglutarate <=> (S)-3-Methyl-2-oxopentanoic acid + L-Glutamate (R02199, EC 2.6.1.42). Catalysed by branched-chain amino acid aminotransferase: BB341_24090, BB341_06600.

Leucine biosynthesis, 2-oxoisovalerate => 2-oxoisocaproate (module M00432, complete in this genome)
Step 1: 3-Methyl-2-oxobutanoic acid + Acetyl-CoA => alpha-Isopropylmalate. alpha-Isopropylmalate + CoA <=> Acetyl-CoA + 3-Methyl-2-oxobutanoic acid + H2O (R01213, EC 2.3.3.13). Catalysed by 2-isopropylmalate synthase: BB341_19745, BB341_06520.
Step 2: alpha-Isopropylmalate <=> (2R,3S)-3-Isopropylmalate. alpha-Isopropylmalate <=> 2-Isopropylmaleate + H2O (R03968, EC 4.2.1.33). Catalysed by 3-isopropylmalate/(R)-2-methylmalate dehydratase large subunit: BB341_06395; 3-isopropylmalate/(R)-2-methylmalate dehydratase small subunit: BB341_06390. Then: (2R,3S)-3-Isopropylmalate <=> 2-Isopropylmaleate + H2O (R04001, EC 4.2.1.33). Catalysed by 3-isopropylmalate/(R)-2-methylmalate dehydratase large subunit: BB341_06395; 3-isopropylmalate/(R)-2-methylmalate dehydratase small subunit: BB341_06390.
Step 3: (2R,3S)-3-Isopropylmalate => 4-Methyl-2-oxopentanoate. (2R,3S)-3-Isopropylmalate + NAD+ <=> (2S)-2-Isopropyl-3-oxosuccinate + NADH + H+ (R04426, EC 1.1.1.85). Catalysed by 3-isopropylmalate dehydrogenase: BB341_00380, BB341_06605. Then: 4-Methyl-2-oxopentanoate + CO2 <=> (2S)-2-Isopropyl-3-oxosuccinate (R01652). Non-enzymatic.

Isoleucine biosynthesis, pyruvate => 2-oxobutanoate (module M00535, partly present)
Step 1: Pyruvate => (R)-2-Methylmalate. Reaction R07399. No gene is listed for this step.
Step 2: (R)-2-Methylmalate => 2-Methylmaleate. (R)-2-Methylmalate <=> 2-Methylmaleate + H2O (R03896, EC 4.2.1.35). Catalysed by 3-isopropylmalate/(R)-2-methylmalate dehydratase large subunit: BB341_06395; 3-isopropylmalate/(R)-2-methylmalate dehydratase small subunit: BB341_06390.
Step 3: 2-Methylmaleate => D-erythro-3-Methylmalate. 2-Methylmaleate + H2O <=> D-erythro-3-Methylmalate (R03898, EC 4.2.1.35). Catalysed by 3-isopropylmalate/(R)-2-methylmalate dehydratase large subunit: BB341_06395; 3-isopropylmalate/(R)-2-methylmalate dehydratase small subunit: BB341_06390.
Step 4: D-erythro-3-Methylmalate => 2-Oxobutanoate. 2-Oxobutanoate + CO2 + NADH + H+ <=> D-erythro-3-Methylmalate + NAD+ (R00994, EC 1.1.1.85). Catalysed by 3-isopropylmalate dehydrogenase: BB341_00380, BB341_06605.

Further reactions
  L-Threonine => 2-Oxobutanoate. L-Threonine <=> 2-Oxobutanoate + Ammonia (R00996, EC 4.3.1.19). Catalysed by threonine dehydratase: BB341_09455, BB341_28235.
  3-Methyl-2-oxobutanoic acid <=> L-Valine. L-Valine + Pyruvate <=> 3-Methyl-2-oxobutanoic acid + L-Alanine (R01215, EC 2.6.1.66). Catalysed by alanine-synthesizing transaminase: BB341_09360.
  L-Leucine <=> 4-Methyl-2-oxopentanoate. L-Leucine + 2-Oxoglutarate <=> 4-Methyl-2-oxopentanoate + L-Glutamate (R01090, EC 2.6.1.42). Catalysed by branched-chain amino acid aminotransferase: BB341_24090, BB341_06600.

Modules complete in this genome
  Valine/isoleucine biosynthesis, pyruvate => valine / 2-oxobutanoate => isoleucine (M00019)
  Isoleucine biosynthesis, threonine => 2-oxobutanoate => isoleucine (M00570)
  Leucine biosynthesis, 2-oxoisovalerate => 2-oxoisocaproate (M00432)
